Roseitalea-porphyridii (paromita98/RECONSTRUCTION-OF-GENOME-SCALE-METABOLIC-MODEL): 3-hydroxypropanoate/4-hydroxybutanate cycle
Organism: Roseitalea porphyridii
36 reactions and 25 genes.

- H+ + H2CO3 ⇌ H2O + CO2 in the cytosol. carbonate hydro-lyase (carbon-dioxide-forming) (EC 4.2.1.1), encoded by NZ_CP036532_1_1494043_1495233 and NZ_CP036532_1_1502157_1503080 and NZ_CP036532_1_1506849_1508132. KEGG R00132, R10092; MetaNetX MNXR100482.
- 2 Acetyl-CoA ⇌ CoA + Acetoacetyl-CoA in the cytosol. Acetyl-CoA:acetyl-CoA C-acetyltransferase (EC 2.3.1.9), encoded by NZ_CP036532_1_2287126_2288313 or NZ_CP036532_1_377404_378609 or NZ_CP036532_1_97785_96613. KEGG R00238; MetaNetX MNXR95194.
- NAD + (S)-3-Hydroxybutyryl-CoA ⇌ H+ + NADH + Acetoacetyl-CoA in the cytosol. (S)-3-Hydroxybutanoyl-CoA:NAD+ oxidoreductase (EC 1.1.1.35), encoded by NZ_CP036532_1_2273788_2271812 or NZ_CP036532_1_379299_381452. KEGG R01975; MetaNetX MNXR100541.
- NADP + CoA + 3-Oxopropanoate ⇌ H+ + NADPH + Malonyl-CoA in the cytosol. 3-oxopropanoate:NADP+ oxidoreductase (CoA-malonylating) (EC 1.2.1.18), encoded by NZ_CP036532_1_2386241_2384775 or NZ_CP036532_1_900471_899014. KEGG R00740; MetaNetX MNXR106663.
- L-methylmalonyl-CoA ⇌ Succinyl-CoA in the cytosol. (R)-Methylmalonyl-CoA CoA-carbonylmutase (EC 5.4.99.2), encoded by NZ_CP036532_1_2523863_2521761. KEGG R00833; MetaNetX MNXR101661.
- Acetyl-CoA + Butyryl-CoA ⇌ CoA + 3-Oxohexanoyl-CoA in the cytosol. butanoyl-CoA:acetyl-CoA C-butanoyltransferase (EC 2.3.1.9, 2.3.1.16), no gene assigned. KEGG R01177; MetaNetX MNXR95196.
- NAD + (S)-Hydroxyhexanoyl-CoA ⇌ H+ + NADH + 3-Oxohexanoyl-CoA in the cytosol. (S)-Hydroxyhexanoyl-CoA:NAD+ oxidoreductase (EC 1.1.1.35), encoded by NZ_CP036532_1_2273788_2271812 or NZ_CP036532_1_379299_381452. KEGG R04748; MetaNetX MNXR100543.
- L-methylmalonyl-CoA ⇌ D-methylmalonyl-CoA in the cytosol. Methylmalonyl-CoA epimerase (EC 5.1.99.1), encoded by NZ_CP036532_1_1512211_1512612. KEGG R02765; MetaNetX MNXR101657.
- (S)-3-Hydroxybutyryl-CoA ⇌ H2O + Crotonyl-CoA in the cytosol. (S)-3-Hydroxybutanoyl-CoA hydro-lyase (EC 4.2.1.150), no gene assigned. KEGG R03026; MetaNetX MNXR97883.
- (R)-3-Hydroxybutanoyl-CoA ⇌ H2O + Crotonyl-CoA in the cytosol. (3R)-3-Hydroxybutanoyl-CoA hydro-lyase (EC 4.2.1.150), no gene assigned. KEGG R03027; MetaNetX MNXR107898.
- H2O + H+ + Crotonyl-CoA ⇌ 3-Hydroxybutanoyl-CoA in the cytosol. rxn03874 (EC 4.2.1.150), no gene assigned. KEGG R05595; MetaNetX MNXR109706.
- 3-Hydroxypropanoyl-CoA ⇌ H2O + Acrylyl-CoA in the cytosol. 3-Hydroxypropionyl-CoA hydro-lyase (EC 4.2.1.17), encoded by NZ_CP036532_1_2273782_2271833 or NZ_CP036532_1_379266_381437. KEGG R03045; MetaNetX MNXR100691.
- NADPH + Acrylyl-CoA → NADP + Propionyl-CoA in the cytosol. propanoyl-CoA:NADP+ 2-oxidoreductase (EC 1.3.1.84), encoded by NZ_CP036532_1_631059_630085. KEGG R00919; MetaNetX MNXR102415.
- ATP + H2CO3 + Propionyl-CoA → Phosphate + H+ + ADP + D-methylmalonyl-CoA in the cytosol. Propanoyl-CoA:carbon-dioxide ligase (ADP-forming) (EC 6.4.1.3), encoded by (NZ_CP036532_1_2009816_2008281 or NZ_CP036532_1_2097722_2096217) and NZ_CP036532_1_2064123_2062114. KEGG R01859; MetaNetX MNXR103100.
- NAD + (S)-3-Hydroxyhexadecanoyl-CoA ⇌ H+ + NADH + 3-Oxopalmitoyl-CoA in the cytosol. (S)-3-Hydroxyhexadecanoyl-CoA:NAD+ oxidoreductase (EC 1.1.1.35), encoded by NZ_CP036532_1_2273788_2271812 or NZ_CP036532_1_379299_381452. KEGG R04737; MetaNetX MNXR100548.
- NAD + (S)-3-Hydroxydodecanoyl-CoA ⇌ H+ + NADH + 3-Oxododecanoyl-CoA in the cytosol. (S)-3-Hydroxydodecanoyl-CoA:NAD+ oxidoreductase (EC 1.1.1.35), encoded by NZ_CP036532_1_2273788_2271812 or NZ_CP036532_1_379299_381452. KEGG R04741; MetaNetX MNXR100546.
- NAD + (S)-Hydroxydecanoyl-CoA ⇌ H+ + NADH + 3-Oxodecanoyl-CoA in the cytosol. (S)-Hydroxydecanoyl-CoA:NAD+ oxidoreductase (EC 1.1.1.35), encoded by NZ_CP036532_1_2273788_2271812 or NZ_CP036532_1_379299_381452. KEGG R04743; MetaNetX MNXR100545.
- NAD + (S)-Hydroxyoctanoyl-CoA ⇌ H+ + NADH + 3-Oxooctanoyl-CoA in the cytosol. (S)-Hydroxyoctanoyl-CoA:NAD+ oxidoreductase (EC 1.1.1.35), encoded by NZ_CP036532_1_2273788_2271812 or NZ_CP036532_1_379299_381452. KEGG R04745; MetaNetX MNXR100544.
- NAD + 3alpha,7alpha,24-Trihydroxy-5beta-cholestanoyl-CoA ⇌ H+ + NADH + 3alpha,7alpha-Dihydroxy-5beta-24-oxocholestanoyl-CoA in the cytosol. 3alpha,7alpha,24-trihydroxy-5beta-cholestanoyl-CoA:NAD+ oxidoreductase (EC 1.1.1.35), encoded by NZ_CP036532_1_2273788_2271812 or NZ_CP036532_1_379299_381452. KEGG R04810; MetaNetX MNXR109134.
- NAD + 3alpha,7alpha,12alpha,24-Tetrahydroxy-5beta-cholestanoyl-CoA ⇌ H+ + NADH + 3alpha,7alpha,12alpha-Trihydroxy-5beta-24-oxocholestanoyl-CoA in the cytosol. 3alpha,7alpha,12alpha,24-tetrahydroxy-5beta-cholestanoyl-CoA:NAD+ oxidoreductase (EC 1.1.1.35), encoded by NZ_CP036532_1_2273788_2271812 or NZ_CP036532_1_379299_381452. KEGG R04812; MetaNetX MNXR109136.
- NAD + (24R,25R)-3alpha,7alpha,12alpha,24-Tetrahydroxy-5beta-cholestan-26- oyl-CoA ⇌ H+ + NADH + 3alpha,7alpha,12alpha-Trihydroxy-5beta-24-oxocholestanoyl-CoA in the cytosol. 3alpha,7alpha,12alpha,24-tetrahydroxy-5beta-cholestanoyl-CoA:NAD+ oxidoreductase (EC 1.1.1.35), encoded by NZ_CP036532_1_2273788_2271812 or NZ_CP036532_1_379299_381452.
- NAD + (Hydroxymethylphenyl)succinyl-CoA ⇌ H+ + NADH + Benzoylsuccinyl-CoA in the cytosol. (3S)-3-Hydroxyacyl-CoA:NAD+ oxidoreductase (EC 1.1.1.35), encoded by NZ_CP036532_1_2273788_2271812 or NZ_CP036532_1_379299_381452. KEGG R05575; MetaNetX MNXR109693.
- H+ + NADH + 3-Oxoadipyl-CoA → NAD + (3S)-3-Hydroxyadipyl-CoA in the cytosol. (S)-3-hydroxyacyl-CoA:NAD+ oxidoreductase (EC 1.1.1.35), encoded by NZ_CP036532_1_2273788_2271812 or NZ_CP036532_1_379299_381452. KEGG R06941; MetaNetX MNXR100555.
- Acetyl-CoA + carboxybiotin → Malonyl-CoA + BIOT in the cytosol. Acetyl-CoA carbon-dioxide ligase (EC 2.1.3.15), encoded by NZ_CP036532_1_107686_106733 and NZ_CP036532_1_289880_290722.
- NAD + (S)-3-Hydroxyacyl-CoA ⇌ H+ + NADH + 3-Oxoacyl-CoA in the cytosol. (3S)-3-Hydroxyacyl-CoA:NAD+ oxidoreductase (EC 1.1.1.35), encoded by NZ_CP036532_1_2273788_2271812 or NZ_CP036532_1_379299_381452. KEGG R01778; MetaNetX MNXR100551.
- H+ + NADH + 3-Oxotetradecanoyl-CoA → NAD + (S)-3-Hydroxytetradecanoyl-CoA in the cytosol. (S)-3-Hydroxytetradecanoyl-CoA:NAD+ oxidoreductase (EC 1.1.1.35), encoded by NZ_CP036532_1_2273788_2271812 or NZ_CP036532_1_379299_381452. KEGG R04739; MetaNetX MNXR100547.
- NAD + 3-Hydroxy-OPC8-CoA ⇌ H+ + NADH + 3-Oxo-OPC8-CoA in the cytosol. rxn07680 (EC 1.1.1.35), encoded by NZ_CP036532_1_2273788_2271812 or NZ_CP036532_1_379299_381452. KEGG R07890; MetaNetX MNXR111473.
- NAD + 3-Hydroxy-OPC6-CoA ⇌ H+ + NADH + 3-Oxo-OPC6-CoA in the cytosol. rxn07684 (EC 1.1.1.35), encoded by NZ_CP036532_1_2273788_2271812 or NZ_CP036532_1_379299_381452. KEGG R07894; MetaNetX MNXR111477.
- NAD + 3-Hydroxy-OPC4-CoA ⇌ H+ + NADH + 3-Oxo-OPC4-CoA in the cytosol. rxn07688 (EC 1.1.1.35), encoded by NZ_CP036532_1_2273788_2271812 or NZ_CP036532_1_379299_381452. KEGG R07898; MetaNetX MNXR111481.
- NAD + 3-Hydroxy-5-methylhex-4-enoyl-CoA ⇌ H+ + NADH + 5-Methyl-3-oxo-4-hexenoyl-CoA in the cytosol. 3-hydroxy-5-methylhex-4-enoyl-CoA:NAD+ oxidoreductase (EC 1.1.1.35), encoded by NZ_CP036532_1_2273788_2271812 or NZ_CP036532_1_379299_381452. KEGG R08094; MetaNetX MNXR111673.
- NAD + (S)-3-Hydroxyoctadecanoyl-CoA → H+ + NADH + 3-Oxostearoyl-CoA in the cytosol. 3-hydroxyacyl-CoA dehydrogenase (3-oxooctadecanoyl-CoA) (EC 1.1.1.35), encoded by NZ_CP036532_1_2273788_2271812 or NZ_CP036532_1_379299_381452.
- 4 H+ + ATP + H2CO3 + Butyryl-CoA → Phosphate + ADP + Ethylmalonyl-CoA in the cytosol. butanoyl-CoA:carbon-dioxide ligase (ADP-forming) (EC 6.4.1.3), encoded by (NZ_CP036532_1_2009816_2008281 or NZ_CP036532_1_2097722_2096217) and NZ_CP036532_1_2064123_2062114. KEGG R08924; MetaNetX MNXR112415.
- NAD + (2R)-3-hydroxy-2-methylpropanoate ⇌ H+ + NADH + (2S)-2-methyl-3-oxopropanoate in the cytosol. 3-Hydroxy-2-methylpropanoate:NAD+ oxidoreductase (EC 1.1.1.35), encoded by NZ_CP036532_1_2273788_2271812 or NZ_CP036532_1_379299_381452 or NZ_CP036532_1_904316_905152.
- ATP + CoA + 4-Hydroxybutanoate → PPi + H+ + AMP + 4-Hydroxybutyryl-CoA in the cytosol. 4-hydroxybutyrate:CoA ligase (AMP-forming) (EC 6.2.1.40), encoded by NZ_CP036532_1_3054926_3053322.
- ATP + H2CO3 + Holo-[carboxylase] → Phosphate + H+ + ADP + Carboxybiotin-carboxyl-carrier protein in the cytosol. biotin-carboxyl-carrier-protein:carbon-dioxide ligase (ADP-forming) (EC 6.3.4.14), encoded by NZ_CP036532_1_1557953_1556613 or NZ_CP036532_1_2064123_2062114 or NZ_CP036532_1_2095493_2093541 or NZ_CP036532_1_3469582_3473025. KEGG R04385; MetaNetX MNXR96330.
- Acetyl-CoA + Carboxybiotin-carboxyl-carrier protein → Malonyl-CoA + Holo-[carboxylase] in the cytosol. Acetyl-CoA:carbon-dioxide ligase (ADP-forming) (EC 2.1.3.15), encoded by NZ_CP036532_1_107686_106733 and NZ_CP036532_1_289880_290722. KEGG R04386; MetaNetX MNXR95220.